EMBL GEMs Thermus aquaticus Y51MC23: Amino Acid Metabolism
Organism: Thermus aquaticus Y51MC23
12 reactions and 10 genes.
The model file names no subsystems; reactions are grouped by the subsystem or pathway that their identifiers have in BiGG, VMH, KEGG or MetaCyc, so a group may be only a fragment of its pathway.

1. L-alanine dehydrogenase (ALAD_L), EC 1.4.1.1
   L-Alanine + H2O + NAD+ => H+ + NADH + Ammonium + Pyruvate  (cytosol)
   Genes: WP_003047544.1 or WP_003049625.1

2. Citramalate synthase (CITMS)
   Acetyl-CoA + H2O + Pyruvate => CoA + H+ + Citramalate  (cytosol)
   Genes: WP_060474008.1

3. Citramalate dehydratase (CITCIa)
   Citramalate <=> H2O + Citraconate  (cytosol)

4. 3-methylmalate hydratase (CITCIb), EC 4.2.1.35
   H2O + Citraconate <=> D-erythro-3-Methylmalate  (cytosol)

5. 3-methylmalate dehydrogenase (3MMD), EC 1.1.1
   NAD+ + D-erythro-3-Methylmalate => H+ + NADH + 2-methyl-3-oxosuccinate  (cytosol)
   Genes: WP_003045902.1

6. 2-methyl-3-oxosuccinate decarboxylation (MOSDC), EC 4.1.1.3
   H+ + 2-methyl-3-oxosuccinate => 2-Oxobutanoate + CO2  (cytosol)
   Genes: none (spontaneous)

7. Glutamate synthase (Ferredoxin) (GLUSz)
   2-Oxoglutarate + L-Glutamine + 2 H+ + Ferredoxin (reduced form 4:2) => 2 L-Glutamate + Ferredoxin (oxidized form 4:2)  (cytosol)
   Genes: WP_003049428.1

8. Ornithine transacetylase (ORNTAC), EC 2.3.1.35
   N2-Acetyl-L-ornithine + L-Glutamate <=> N-Acetyl-L-glutamate + Ornithine  (cytosol)
   Genes: WP_003047805.1

9. Phenylacetate-CoA ligase (hydroxyphenylacetate) (PACCOAL2), EC 6.2.1.-
   ATP + CoA + 4-Hydroxyphenylacetate => AMP + Diphosphate + 4 Hydroxyphenylacetyl CoA C29H42N7O18P3S  (cytosol)
   Genes: WP_040684272.1

10. Phenylacetate-CoA ligase (indoleacetate) (PACCOAL3)
   ATP + CoA + Indole 3 acetate => AMP + Diphosphate + S-2-(indol-3-yl)acetyl-CoA  (cytosol)
   Genes: WP_040684272.1

11. Pyridoxal-5-phosphate synthase (PLPS)
   Glyceraldehyde 3-phosphate + L-Glutamine + Alpha-D-Ribose 5-phosphate => L-Glutamate + H+ + 3 H2O + Phosphate + Pyridoxal 5'-phosphate  (cytosol)
   Genes: WP_003044649.1 and WP_003044682.1

12. PUTA3, EC 1.2.1.88
   L-Glutamate 5-semialdehyde + H2O + NAD+ => L-Glutamate + 2 H+ + NADH  (cytosol)
   Genes: WP_003049591.1

Genes: WP_003045902.1, WP_003047544.1, WP_003049625.1, WP_060474008.1, WP_003049428.1, WP_003047805.1, WP_040684272.1, WP_003044649.1, WP_003044682.1, WP_003049591.1